L-threonine biosynthesis in Ceraceosorus bombacis

Class: Amino-acid biosynthesis. Proteins placed by automatic annotation (unreviewed entries).

Sub-pathway: L-threonine from L-aspartate
Step 2 of 5: aspartate-semialdehyde dehydrogenase (EC 1.2.1.11). Genes: A0A0P1BSG8
  L-aspartate 4-semialdehyde + phosphate + NADP(+) = 4-phospho-L-aspartate + NADPH + H(+) [RHEA:24284]
Step 3 of 5: homoserine dehydrogenase (EC 1.1.1.3). Genes: A0A0P1BDL9
  L-homoserine + NADP(+) = L-aspartate 4-semialdehyde + NADPH + H(+) [RHEA:15761]
Step 4 of 5: homoserine kinase (EC 2.7.1.39). Genes: A0A0P1B9M0
  L-homoserine + ATP = O-phospho-L-homoserine + ADP + H(+) [RHEA:13985]

Not placed at a step:
Other members. Genes: A0A0P1BLA2
